# Solute transport > carrier-mediated transport > VIT family > iron cation transporter (VTL)

Organism: Lactuca sativa
Source: MapMan bin assignment (PLAZA 5.0)

Genes assigned to this bin (11):
Lsat_1_v5_gn_1_6581, Lsat_1_v5_gn_3_68360, Lsat_1_v5_gn_5_105920, Lsat_1_v5_gn_5_106261, Lsat_1_v5_gn_5_106381, Lsat_1_v5_gn_5_106501, Lsat_1_v5_gn_5_106521, Lsat_1_v5_gn_7_80241, Lsat_1_v5_gn_7_80320, Lsat_1_v5_gn_7_80341, Lsat_1_v5_gn_9_117781

Identifier: 24.2.12.3
Parent bin: Solute transport > carrier-mediated transport > VIT family
